A KEGG organism pathway
Organism: Thermobaculum terrenum (Prokaryotes > Bacteria > Chloroflexota > Thermobaculum)
Derived from the reference map by orthology, which does not show that the pathway is active here.

[Genes]
  Tter_1255: anthranilate synthase component I [K01657; EC 4.1.3.27]
  Tter_1254: glutamine amidotransferase of anthranilate synthase [K01658; EC 4.1.3.27]
  Tter_2048: glycosyl transferase family 28 [K18101; EC 2.4.1.-]
  Tter_1493: two component transcriptional regulator, winged helix family [K07667]
  Tter_2067: two component transcriptional regulator, winged helix family [K07667]
  Tter_2093: response regulator receiver protein [K07667]
  Tter_2094: two component transcriptional regulator, winged helix family [K07667]
  Tter_2120: two component transcriptional regulator, winged helix family [K07667]
  Tter_0585: Extracellular ligand-binding receptor [K01999]
  Tter_0586: inner-membrane translocator [K01997]
  Tter_0587: inner-membrane translocator [K01998]
  Tter_0588: ABC transporter related protein [K01995]
  Tter_0589: ABC transporter related protein [K01996]
  Tter_0550: transcriptional regulator, Crp/Fnr family [K10914]
  Tter_2620: riboflavin biosynthesis protein RibD [K11752; EC 3.5.4.26, 1.1.1.193]
  Tter_0418: extracellular solute-binding protein family 5 [K15580]
  Tter_0699: extracellular solute-binding protein family 5 [K15580]
  Tter_0419: binding-protein-dependent transport systems inner membrane component [K15581]
  Tter_0700: binding-protein-dependent transport systems inner membrane component [K15581]
  Tter_2172: binding-protein-dependent transport systems inner membrane component [K15581]
  Tter_0420: binding-protein-dependent transport systems inner membrane component [K15582]
  Tter_0701: binding-protein-dependent transport systems inner membrane component [K15582]
  Tter_2171: binding-protein-dependent transport systems inner membrane component [K15582]
  Tter_0817: oligopeptide/dipeptide ABC transporter, ATPase subunit [K15583]
  Tter_0818: oligopeptide/dipeptide ABC transporter, ATPase subunit [K10823]
  Tter_0309: extracellular solute-binding protein family 5 [K02035]
  Tter_0901: extracellular solute-binding protein family 5 [K02035]
  Tter_1530: extracellular solute-binding protein family 5 [K02035]
  Tter_1805: extracellular solute-binding protein family 5 [K02035]
  Tter_1927: extracellular solute-binding protein family 5 [K02035]
  Tter_2073: extracellular solute-binding protein family 5 [K02035]
  Tter_2113: extracellular solute-binding protein family 5 [K02035]
  Tter_2749: extracellular solute-binding protein family 5 [K02035]
  Tter_0896: binding-protein-dependent transport systems inner membrane component [K02033]
  Tter_1804: binding-protein-dependent transport systems inner membrane component [K02033]
  Tter_2074: binding-protein-dependent transport systems inner membrane component [K02033]
  Tter_2748: binding-protein-dependent transport systems inner membrane component [K02033]
  Tter_0897: binding-protein-dependent transport systems inner membrane component [K02034]
  Tter_1803: binding-protein-dependent transport systems inner membrane component [K02034]
  Tter_2075: binding-protein-dependent transport systems inner membrane component [K02034]
  Tter_2747: binding-protein-dependent transport systems inner membrane component [K02034]
  Tter_0898: oligopeptide/dipeptide ABC transporter, ATPase subunit [K02031]
  Tter_1802: oligopeptide/dipeptide ABC transporter, ATPase subunit [K02031]
  Tter_2076: oligopeptide/dipeptide ABC transporter, ATPase subunit [K02031]
  Tter_2746: oligopeptide/dipeptide ABC transporter, ATPase subunit [K02031]
  Tter_0899: oligopeptide/dipeptide ABC transporter, ATPase subunit [K02032]
  Tter_1801: oligopeptide/dipeptide ABC transporter, ATPase subunit [K02032]
  Tter_2072: oligopeptide/dipeptide ABC transporter, ATPase subunit [K02032]
  Tter_1238: Tagatose-bisphosphate aldolase [K01635; EC 4.1.2.40]
  Tter_1422: 60 kDa inner membrane insertion protein [K03217]
  Tter_1292: peptidase S8 and S53 subtilisin kexin sedolisin [K14645; EC 3.4.21.-]
  Tter_1825: preprotein translocase, SecE subunit [K03073]
  Tter_0916: preprotein translocase, SecG subunit [K03075]
  Tter_0735: preprotein translocase, SecY subunit [K03076]
  Tter_0811: preprotein translocase, SecA subunit [K03070; EC 7.4.2.8]
  Tter_0776: signal recognition particle-docking protein FtsY [K03110]
  Tter_0777: signal recognition particle protein [K03106; EC 3.6.5.4]
  Tter_0799: two component transcriptional regulator, LuxR family [K07692]

The pathway described above: Quorum sensing - Thermobaculum terrenum
KEGG pathway ttr02024
Class: Cellular Processes > Cellular community - prokaryotes
